L-lysine biosynthesis via DAP pathway in Megalodesulfovibrio gigas DSM 1382 = ATCC 19364

Class: Amino-acid biosynthesis. Proteins placed by automatic annotation (unreviewed entries).

Sub-pathway: (S)-tetrahydrodipicolinate from L-aspartate
Step 1 of 4: aspartate kinase (EC 2.7.2.4). Genes: DGI_2502 (T2GCD6)
  L-aspartate + ATP = 4-phospho-L-aspartate + ADP [RHEA:23776]
Step 2 of 4: aspartate-semialdehyde dehydrogenase (EC 1.2.1.11). Genes: asd (DGI_0412, T2G821)
  L-aspartate 4-semialdehyde + phosphate + NADP(+) = 4-phospho-L-aspartate + NADPH + H(+) [RHEA:24284]
Step 3 of 4: 4-hydroxy-tetrahydrodipicolinate synthase (EC 4.3.3.7). Genes: dapA (DGI_2763, T2GDW3)
  L-aspartate 4-semialdehyde + pyruvate = (2S,4S)-4-hydroxy-2,3,4,5-tetrahydrodipicolinate + H2O + H(+) [RHEA:34171]
Step 4 of 4: 4-hydroxy-tetrahydrodipicolinate reductase (EC 1.17.1.8). Genes: dapB (DGI_2788, T2GF13)
  (S)-2,3,4,5-tetrahydrodipicolinate + NAD(+) + H2O = (2S,4S)-4-hydroxy-2,3,4,5-tetrahydrodipicolinate + NADH + H(+) [RHEA:35323]
  (S)-2,3,4,5-tetrahydrodipicolinate + NADP(+) + H2O = (2S,4S)-4-hydroxy-2,3,4,5-tetrahydrodipicolinate + NADPH + H(+) [RHEA:35331]

Sub-pathway: LL-2,6-diaminopimelate from (S)-tetrahydrodipicolinate (aminotransferase route)
Step 1 of 1: LL-diaminopimelate aminotransferase (EC 2.6.1.83). Genes: DGI_2278 (T2GDQ3)
  (2S,6S)-2,6-diaminopimelate + 2-oxoglutarate = (S)-2,3,4,5-tetrahydrodipicolinate + L-glutamate + H2O + H(+) [RHEA:23988]

Sub-pathway: DL-2,6-diaminopimelate from LL-2,6-diaminopimelate
Step 1 of 1: diaminopimelate epimerase (EC 5.1.1.7). Genes: dapF (DGI_2761, T2GEY8)
  (2S,6S)-2,6-diaminopimelate = meso-2,6-diaminopimelate [RHEA:15393]

Sub-pathway: L-lysine from DL-2,6-diaminopimelate
Step 1 of 1: diaminopimelate decarboxylase (EC 4.1.1.20). Genes: lysA (DGI_1720, T2GCA2)
  meso-2,6-diaminopimelate + H(+) = L-lysine + CO2 [RHEA:15101]
